CTP biosynthesis via de novo pathway in Sphingobacterium corticibacter

Class: Pyrimidine metabolism. Proteins placed by automatic annotation (unreviewed entries).

Sub-pathway: UDP from UMP (UMPK route)
Step 1 of 1: UMP kinase (EC 2.7.4.22). Genes: pyrH (DC487_11740, A0A2T8HH68)
  UMP + ATP = UDP + ADP [RHEA:24400]

Sub-pathway: CTP from UDP
Step 2 of 2: CTP synthase (glutamine hydrolyzing) (EC 6.3.4.2). Genes: pyrG (DC487_16375, A0A2T8HF78)
  UTP + L-glutamine + ATP + H2O = CTP + L-glutamate + ADP + phosphate + 2 H(+) [RHEA:26426]
  L-glutamine + H2O = L-glutamate + NH4(+) [RHEA:15889]
  UTP + NH4(+) + ATP = CTP + ADP + phosphate + 2 H(+) [RHEA:16597]
